Organism: Chlamydomonas reinhardtii
Source: MapMan bin assignment (MapMan 3, JGI v5.5)

Genes assigned to this bin (2):
- CHLRE_04g217955v5 (uncharacterized protein)
- CHLRE_04g217959v5 (uncharacterized protein)

MapMan bin: amino acid metabolism > synthesis > serine-glycine-cysteine group > serine > phosphoserine phosphatase
Identifier: 13.1.5.1.3
Parent bin: amino acid metabolism > synthesis > serine-glycine-cysteine group > serine
